Organism: Campylobacter gracilis RM3268. Proteins placed by automatic annotation (unreviewed entries).

Sub-pathway: (S)-tetrahydrodipicolinate from L-aspartate
Step 1 of 4: aspartate kinase (EC 2.7.2.4). Genes: CAMGR0001_1976 (C8PLG7)
  L-aspartate + ATP = 4-phospho-L-aspartate + ADP [RHEA:23776]
Step 2 of 4: aspartate-semialdehyde dehydrogenase (EC 1.2.1.11). Genes: asd (CAMGR0001_2782, C8PKZ2)
  L-aspartate 4-semialdehyde + phosphate + NADP(+) = 4-phospho-L-aspartate + NADPH + H(+) [RHEA:24284]
Step 3 of 4: 4-hydroxy-tetrahydrodipicolinate synthase (EC 4.3.3.7). Genes: dapA (CAMGR0001_0745, C8PFV3)
  L-aspartate 4-semialdehyde + pyruvate = (2S,4S)-4-hydroxy-2,3,4,5-tetrahydrodipicolinate + H2O + H(+) [RHEA:34171]
Step 4 of 4: 4-hydroxy-tetrahydrodipicolinate reductase (EC 1.17.1.8). Genes: dapB (CAMGR0001_2722, C8PF81)
  (S)-2,3,4,5-tetrahydrodipicolinate + NAD(+) + H2O = (2S,4S)-4-hydroxy-2,3,4,5-tetrahydrodipicolinate + NADH + H(+) [RHEA:35323]
  (S)-2,3,4,5-tetrahydrodipicolinate + NADP(+) + H2O = (2S,4S)-4-hydroxy-2,3,4,5-tetrahydrodipicolinate + NADPH + H(+) [RHEA:35331]

Sub-pathway: DL-2,6-diaminopimelate from (S)-tetrahydrodipicolinate
Step 1 of 1: diaminopimelate dehydrogenase (EC 1.4.1.16). Genes: CAMGR0001_1043 (C8PGP8)
  meso-2,6-diaminopimelate + NADP(+) + H2O = (S)-2-amino-6-oxoheptanedioate + NH4(+) + NADPH + H(+) [RHEA:13561]

Sub-pathway: LL-2,6-diaminopimelate from (S)-tetrahydrodipicolinate (succinylase route)
Step 3 of 3: succinyl-diaminopimelate desuccinylase (EC 3.5.1.18). Genes: dapE (CAMGR0001_1481, C8PJT1)
  N-succinyl-(2S,6S)-2,6-diaminopimelate + H2O = (2S,6S)-2,6-diaminopimelate + succinate [RHEA:22608]

Sub-pathway: DL-2,6-diaminopimelate from LL-2,6-diaminopimelate
Step 1 of 1: diaminopimelate epimerase (EC 5.1.1.7). Genes: dapF (CAMGR0001_0659, C8PDV3)
  (2S,6S)-2,6-diaminopimelate = meso-2,6-diaminopimelate [RHEA:15393]

Sub-pathway: L-lysine from DL-2,6-diaminopimelate
Step 1 of 1: diaminopimelate decarboxylase (EC 4.1.1.20). Genes: lysA (CAMGR0001_2541, C8PEQ2)
  meso-2,6-diaminopimelate + H(+) = L-lysine + CO2 [RHEA:15101]

Not placed at a step:
Other members. Genes: CAMGR0001_0570 (C8PHX4)

Pathway: L-lysine biosynthesis via DAP pathway (amino-acid biosynthesis) in Campylobacter gracilis RM3268.
